Organism: Rugosimonospora africana. Proteins placed by automatic annotation (unreviewed entries).

Sub-pathway: L-serine from 3-phospho-D-glycerate
Step 1 of 3: phosphoglycerate dehydrogenase (EC 1.1.1.95); 2-oxoglutarate reductase (EC 1.1.1.399). Genes: Raf01_17180 (A0A8J3QN44), serA_1 (Raf01_11220, A0A8J3QNQ1)
  (2R)-3-phosphoglycerate + NAD(+) = 3-phosphooxypyruvate + NADH + H(+) [RHEA:12641]
  (R)-2-hydroxyglutarate + NAD(+) = 2-oxoglutarate + NADH + H(+) [RHEA:49612]
Step 2 of 3: phosphoserine transaminase (EC 2.6.1.52). Genes: serC (Raf01_57810, A0A8J3QWE9)
  O-phospho-L-serine + 2-oxoglutarate = 3-phosphooxypyruvate + L-glutamate [RHEA:14329]
  4-(phosphooxy)-L-threonine + 2-oxoglutarate = (R)-3-hydroxy-2-oxo-4-phosphooxybutanoate + L-glutamate [RHEA:16573]

Pathway: L-serine biosynthesis (amino-acid biosynthesis) in Rugosimonospora africana.
